Organism: Setaria viridis
Source: MapMan bin assignment (PLAZA 5.0)

Genes assigned to this bin (1):
- LOC117852007 (DNA repair protein RAD50)

MapMan bin: Cell cycle organisation > mitosis and meiosis > meiotic recombination > meiotic double strand break processing > MRE11-RAD50-NBS1 (MRN) complex > component RAD50
Identifier: 13.3.5.3.1.2
Parent bin: Cell cycle organisation > mitosis and meiosis > meiotic recombination > meiotic double strand break processing > MRE11-RAD50-NBS1 (MRN) complex
